Path2Models BMID000000141475: Glutathione metabolism
Organism: Rhizobium leguminosarum bv. viciae (strain 3841)
15 reactions and 35 genes.
The model assigns no subsystems; reactions are grouped by the KEGG pathway of their KEGG reaction, so a group may be only a fragment of its pathway. Arrows are two-way because the pipeline did not curate directions.

1. D-glucose-6-phosphate:NADP+ 1-oxidoreductase, EC 1.1.1.49
   H(+) + 6-O-phosphono-D-glucono-1,5-lactone + NADPH <-> NADP(+) + beta-D-glucose 6-phosphate(2-)  (intracellular)
   Genes: zwf [RL0753] or zwf [RL1315] or zwf [pRL120561]

2. 6-phospho-D-gluconate:NADP+ 2-oxidoreductase (decarboxylating), EC 1.1.1.-, 1.1.1.44
   CO(2) + D-ribulose 5-phosphate(2-) + NADPH <-> 6-phosphonatooxy-D-gluconate + NADP(+)  (intracellular)
   Genes: gnd [RL2807] or gnd [RL3998]

3. Isocitrate:NADP+ oxidoreductase (decarboxylating), EC 1.1.1.42
   CO(2) + 2-oxoglutarate + NADPH <-> NADP(+) + isocitrate(3-)  (intracellular)
   Genes: RL_RS13585 [RL2631]

4. glutathione:NADP+ oxidoreductase, EC 1.6.4.2, 1.8.1.7
   H(+) + glutathione disulfide(2-) + NADPH <-> NADP(+) + 2 glutathione  (intracellular)
   Genes: gor [RL2694]

5. glutathione:hydrogen-peroxide oxidoreductase, EC 1.11.1.9
   hydrogen peroxide + 2 glutathione <-> glutathione disulfide(2-) + 2 H2O  (intracellular)
   Genes: RL_RS08810 [RL1698]

6. gamma-L-glutamyl-L-cysteine:glycine ligase (ADP-forming), EC 6.3.2.3
   H(+) + glutathione + ADP + phosphate <-> glycine + ATP + L-gamma-glutamyl-L-cysteinate(1-)  (intracellular)
   Genes: gshB [RL0338]

7. L-glutamate:L-cysteine gamma-ligase (ADP-forming), EC 6.3.2.2
   H(+) + L-gamma-glutamyl-L-cysteinate(1-) + ADP + phosphate <-> ATP + L-cysteine zwitterion + L-glutamate  (intracellular)
   Genes: RL_RS04470 [RL0855]

8. L-cysteinylglycine dipeptidase, EC 3.4.11.1, 3.4.11.2, 3.4.11.23, 3.4.13.-, 3.4.13.18, 3.4.13.3
   H2O + L-cysteinylglycine <-> glycine + L-cysteine zwitterion  (intracellular)
   Genes: pepN [RL1446] or RL_RS01170 [RL0222] or RL_RS08145 [RL1571]

9. R04951, EC 3.4.11.1, 3.4.11.2, 3.4.11.23, 3.4.13.-
   H2O + R-S-Cysteinylglycine <-> S-alkyl-L-cysteine + glycine  (intracellular)
   Genes: pepN [RL1446] or RL_RS01170 [RL0222] or RL_RS08145 [RL1571]

10. (5-Glutamyl)-peptide:amino-acid 5-glutamyltransferase, EC 2.3.2.2
   H2O + R-S-Glutathione <-> H(+) + R-S-Cysteinylglycine + L-glutamate  (intracellular)
   Genes: ggt [RL4050] or RL_RS23585 [RL4578] or ggt [pRL120335]

11. glutathione gamma-glutamylaminopeptidase, EC 2.3.2.2, 3.4.11.4, 3.4.19.13
   H2O + glutathione <-> L-cysteinylglycine + L-glutamate  (intracellular)
   Genes: ggt [RL4050] or RL_RS23585 [RL4578] or ggt [pRL120335]

12. glutathione:L-amino-acid 5-glutamyltransferase, EC 2.3.2.2
   H(+) + an L-amino acid + glutathione <-> 5-L-glutamyl amino acid + L-cysteinylglycine  (intracellular)
   Genes: ggt [RL4050] or RL_RS23585 [RL4578] or ggt [pRL120335]

13. 5-oxo-L-proline amidohydrolase (ATP-hydrolysing), EC 3.5.2.9
   2 H2O + ATP + 5-oxo-L-prolinate <-> H(+) + ADP + L-glutamate + phosphate  (intracellular)
   Genes: RL_RS12615 [RL2446]

14. RX:glutathione R-transferase, EC 2.5.1.18
   hexyl group + R-S-Glutathione <-> glutathione + RX  (intracellular)
   Genes: RL_RS01505 [RL0287] or RL_RS01705 [RL0327] or RL_RS01820 [RL0349] or RL_RS04610 [RL0881] or RL_RS06305 [RL1212] or RL_RS06695 [RL1284] or RL_RS06715 [RL1288] or gstA [RL1333] or RL_RS07025 [RL1348] or RL_RS07405 [RL1425] or RL_RS07500 [RL1444] or RL_RS08240 [RL1590] or RL_RS10405 [RL2005] or RL_RS13595 [RL2633] or RL_RS14240 [RL2759] or RL_RS15465 [RL2993] or RL_RS16100 [RL3122] or RL_RS23820 [RL4625] or RL_RS29080 [pRL100335] or RL_RS31320 [pRL110307] or RL_RS32090 [pRL110461]

15. L-ornithine carboxy-lyase (putrescine-forming), EC 4.1.1.17
   H(+) + L-ornithinium(1+) <-> putrescine + CO(2)  (intracellular)
   Genes: odc2 [RL4156]

Genes: gnd, zwf, odc2, pepN, RL_RS01170, RL_RS08145, ggt, RL_RS23585, RL_RS08810, RL_RS13585, gshB, RL_RS04470, RL_RS12615, RL_RS01505, RL_RS01705, RL_RS01820, RL_RS04610, RL_RS06305, RL_RS06695, RL_RS06715, gstA, RL_RS07025, RL_RS07405, RL_RS07500, RL_RS08240, RL_RS10405, RL_RS13595, RL_RS14240, RL_RS15465, RL_RS16100, RL_RS23820, RL_RS29080, RL_RS31320, RL_RS32090, gor